Organism: Fusarium poae. Proteins placed by automatic annotation (unreviewed entries).

Member: glycogen(starch) synthase (EC 2.4.1.11). Genes: FPOA_09785 (A0A1B8AC58)
  [(1->4)-alpha-D-glucosyl](n) + UDP-alpha-D-glucose = [(1->4)-alpha-D-glucosyl](n+1) + UDP + H(+) [RHEA:18549]
Other members. Genes: FPOA_06191 (A0A1B8AYS0)

Pathway: glycogen biosynthesis (glycan biosynthesis) in Fusarium poae.
